DUMP biosynthesis in Halopseudomonas yangmingensis

Class: Pyrimidine metabolism. Proteins placed by automatic annotation (unreviewed entries).

Sub-pathway: dUMP from dCTP (dUTP route)
Step 1 of 2: dCTP deaminase (EC 3.5.4.13). Genes: dcd (SAMN05216217_101408, A0A1I4NLR2)
  dCTP + H2O + H(+) = dUTP + NH4(+) [RHEA:22680]
Step 2 of 2: dUTP diphosphatase (EC 3.6.1.23). Genes: dut (SAMN05216217_10520, A0A1I4QSE2)
  dUTP + H2O = dUMP + diphosphate + H(+) [RHEA:10248]
